Organism: Micromonospora halophytica. Proteins placed by automatic annotation (unreviewed entries).

Other members. Genes: pafA (GA0070560_106240, A0A1C5HXW5)

Pathway: protein pupylation (protein modification) in Micromonospora halophytica.
